Phytohormone action > cytokinin > perception and signal transduction > A-type ARR response negative regulator
Triticum turgidum, MapMan bin assignment (PLAZA 5.0)

Identifier: 11.4.2.5
Parent bin: Phytohormone action > cytokinin > perception and signal transduction

Genes assigned to this bin (12):
TRITD2Bv1G253260, TRITD3Bv1G264450, TRITD2Av1G189500, TRITD5Bv1G083500, TRITD6Av1G140740, TRITD6Av1G225840, TRITD2Av1G285580, TRITD2Bv1G155230, TRITD2Av1G223890, TRITD6Bv1G226370, TRITD5Av1G100390, TRITD2Bv1G186170
